A KEGG organism pathway
Organism: Aeromonas sp. 2692-1 (Prokaryotes > Bacteria > other Gammaproteobacteria > Aeromonas)
Derived from the reference map by orthology, which does not show that the pathway is active here.

Reactions:
* Phenylpyruvate <=> L-Phenylalanine. L-Phenylalanine + 2-Oxoglutarate <=> Phenylpyruvate + L-Glutamate (R00694, EC 2.6.1.1, 2.6.1.57, 2.6.1.9). Catalysed by aspartate aminotransferase: E5E97_19280; histidinol-phosphate aminotransferase: hisC (E5E97_16660); aromatic-amino-acid transaminase: E5E97_07405.
* D-Phenylalanine => Phenylpyruvate. D-Phenylalanine + H2O + Quinone <=> Phenylpyruvate + Ammonia + Hydroquinone (R01374, EC 1.4.5.1). Catalysed by D-amino-acid dehydrogenase: E5E97_15045.
* Phenylpyruvate => 2-Hydroxyphenylacetate. Phenylpyruvate + Oxygen <=> 2-Hydroxyphenylacetate + CO2 (R01372, EC 1.13.11.27). Catalysed by 4-hydroxyphenylpyruvate dioxygenase: hppD (E5E97_18630).
* 2-Phenylacetamide => Phenylacetic acid. 2-Phenylacetamide + H2O <=> Phenylacetic acid + Ammonia (R02540, EC 3.5.1.4). Catalysed by amidase: E5E97_08240.
* L-Phenylalanine => N-Acetyl-L-phenylalanine. Acetyl-CoA + L-Phenylalanine <=> CoA + N-Acetyl-L-phenylalanine (R00693, EC 2.3.1.53). Catalysed by L-phenylalanine/L-methionine N-acetyltransferase: E5E97_02725.
* L-Phenylalanine => L-Tyrosine. Tetrahydrobiopterin + L-Phenylalanine + Oxygen <=> Dihydrobiopterin + L-Tyrosine + H2O (R01795, EC 1.14.16.1). Catalysed by phenylalanine-4-hydroxylase: E5E97_14650.

The pathway described above: Phenylalanine metabolism - Aeromonas sp. 2692-1
KEGG pathway aej00360
Class: Metabolism > Amino acid metabolism
